MapMan bin: Protein translocation > chloroplast > thylakoid membrane Tat translocation system
Species: Vaccinium macrocarpon
Database: MapMan bin assignment (PLAZA 5.0)
Identifier: 23.1.6
Parent bin: Protein translocation > chloroplast
Child terms with annotated genes: Protein translocation > chloroplast > thylakoid membrane Tat translocation system > component cpTatC (1); Protein translocation > chloroplast > thylakoid membrane Tat translocation system > component Tha4 (1)

Protein translocation > chloroplast > thylakoid membrane Tat translocation system > component cpTatC (1):
vmacro01423

Protein translocation > chloroplast > thylakoid membrane Tat translocation system > component Tha4 (1):
vmacro13827
